TCA cycle in Varunaivibrio sulfuroxidans TC8

Genome GCF_029318635.1 (Alphaproteobacteria); 13 of 16 orthologous groups present.

- GltA, Citrate synthase (COG0372; EC 2.3.3.16): P3M64_RS03120 (WP_132938134.1, 436 aa)
  oxaloacetate + acetyl-CoA + H2O = citrate + CoA + H(+)
- AcnA, Aconitase A (COG1048; EC 4.2.1.3): P3M64_RS11275 (WP_132938613.1, 890 aa)
  citrate = D-threo-isocitrate
- Icd, Isocitrate dehydrogenase (COG0538; EC 1.1.1.42): P3M64_RS06370 (WP_132938699.1, 404 aa)
  D-threo-isocitrate + NADP(+) = 2-oxoglutarate + CO2 + NADPH
- LeuB, Isocitrate dehydrogenase (COG0473; EC 1.1.1.42): P3M64_RS11440 (WP_132938581.1, 369 aa)
  D-threo-isocitrate + NADP(+) = 2-oxoglutarate + CO2 + NADPH
- SucA, 2-oxoglutarate dehydrogenase complex, dehydrogenase (E1) component (COG0567; EC 1.2.4.2): P3M64_RS11530 (WP_132938565.1, 984 aa)
  N(6)-[(R)-lipoyl]-L-lysyl-[protein] + 2-oxoglutarate + H(+) = N(6)-[(R)-S(8)-succinyldihydrolipoyl]-L-lysyl-[protein] + CO2
- SucD, Succinyl-CoA synthetase, alpha subunit (COG0074; EC 6.2.1.5): P3M64_RS11525 (WP_132938566.1, 291 aa)
  succinate + ATP + CoA = succinyl-CoA + ADP + phosphate
- SucC, Succinyl-CoA synthetase, beta subunit (COG0045; EC 6.2.1.5): P3M64_RS11520 (WP_132938567.1, 398 aa)
  succinate + ATP + CoA = succinyl-CoA + ADP + phosphate
- SdhA, Succinate dehydrogenase, flavoprotein subunit (COG1053; EC 1.3.5.1): P3M64_RS01130 (WP_132940006.1, 639 aa), P3M64_RS11500 (WP_132938571.1, 596 aa)
  a quinone + succinate = fumarate + a quinol
- SdhB/FrdB, Succinate dehydrogenase, Fe-S protein subunit (COG0479; EC 1.3.5.1): P3M64_RS11505 (WP_132938570.1, 258 aa)
  a quinone + succinate = fumarate + a quinol
- TtdA, Fumarate hydratase class I, N-terminal domain (COG1951; EC 4.2.1.2): P3M64_RS04425 (WP_132939787.1, 541 aa)
  (S)-malate = fumarate + H2O
- FumA, Fumarate hydratase class I, C-terminal domain (COG1838; EC 4.2.1.2): P3M64_RS04425 (WP_132939787.1, 541 aa)
  (S)-malate = fumarate + H2O
- Mdh, Malate dehydrogenase (COG0039; EC 1.1.1.37): P3M64_RS11515 (WP_132938568.1, 319 aa)
  (S)-malate + NAD(+) = oxaloacetate + NADH + H(+)
- AllD, Malate dehydrogenase (COG2055; EC 1.1.1.37): P3M64_RS05640 (WP_132938820.1, 334 aa)
  (S)-malate + NAD(+) = oxaloacetate + NADH + H(+)
Not found in this genome: AcnB (COG1049), IcdM (COG2838), FumC (COG0114)
